A KEGG organism pathway
Organism: Streptomyces tendae (Prokaryotes > Bacteria > Actinomycetota > Streptomyces)
Genes are placed on KEGG's reference pathway by orthology. The organism may not use every step.
Only part of this genome's gene assignments is listed here.

Genes
mnmA (F3L20_06670): tRNA-uridine 2-sulfurtransferase [K00566; EC 2.8.1.13]
F3L20_08255: sulfurtransferase [K01011; EC 2.8.1.1, 2.8.1.2]
F3L20_30435: sulfurtransferase [K01011; EC 2.8.1.1, 2.8.1.2]
thiS (F3L20_24115): sulfur carrier protein [K03154]
moaC (F3L20_29145): cyclic pyranopterin monophosphate synthase [K03637; EC 4.6.1.17]
moaA (F3L20_08720): GTP 3',8-cyclase [K03639; EC 4.1.99.22]
moeZ (F3L20_05405): sulfur-carrier protein adenylyltransferase/sulfurtransferase [K21147; EC 2.7.7.80, 2.7.7.-, 2.8.1.11, 2.8.1.-]

This pathway is Sulfur relay system - Streptomyces tendae.
KEGG pathway stee04122
Class: Genetic Information Processing > Folding, sorting and degradation

Ubiquitin and ubiquitin-like proteins (Ubls) are signalling messengers that control many cellular functions, such as cell proliferation, apoptosis, and DNA repair. It is suggested that Ub-protein modification evolved from prokaryotic sulfurtransfer systems. Molybdenum cofactor (Moco) and thiamin are sulfur-containing cofactors whose biosynthesis includes a key sulfur transfer step that uses unique sulfur carrier proteins, MoaD and ThiS. Ubiquitin, MoaD, and ThiS are all structurally related proteins whose C-termini are activated through adenylation by homologous E1-like enzymes. s2T biosynthesis may share similar chemistry with Moco and thiamin synthesis. In Saccharomyces cerevisiae, Urm1 and Uba4 function as part of a ubl protein conjugation system, though they have sequence homology to bacterial sulfur-transfer enzymes and the ability to function in sulfur transfer.
